Protein biosynthesis > ribosome biogenesis > ribosome assembly
Cucumis sativus, MapMan bin assignment (MapMan store resource 536)

Identifier: 17.1.4
Parent bin: Protein biosynthesis > ribosome biogenesis
Child terms with annotated genes: Protein biosynthesis > ribosome biogenesis > ribosome assembly > ribosomal protein arginine N-methyltransferase (PRMT3) (1)

Protein biosynthesis > ribosome biogenesis > ribosome assembly > ribosomal protein arginine N-methyltransferase (PRMT3) (1):
csav3_5g036920
